Regulon: Kalax.1591s0003 targets (part 2 of 6)
Species: Kalanchoe marnieriana
Database: PlantRegMap
Method: promoter scan with the factor's binding motif, no further support

Genes with the motif in their promoter, continued:
Kalax.0052s0018, Kalax.0034s0147, Kalax.0690s0012, Kalax.0822s0010, Kalax.0015s0032, Kalax.0132s0076, Kalax.0398s0029, Kalax.0666s0010, Kalax.0239s0051, Kalax.0027s0054, Kalax.0126s0072, Kalax.0004s0301, Kalax.0179s0023, Kalax.0057s0036, Kalax.0254s0044, Kalax.0019s0036, Kalax.0163s0031, Kalax.0904s0001, Kalax.0546s0017, Kalax.0902s0008, Kalax.0112s0033, Kalax.0543s0038, Kalax.1433s0005, Kalax.0262s0033, Kalax.0388s0004,
Kalax.0115s0016, Kalax.0752s0005, Kalax.0236s0023, Kalax.0729s0020, Kalax.0445s0048, Kalax.0021s0073, Kalax.0383s0016, Kalax.1656s0003, Kalax.0155s0006, Kalax.0463s0002, Kalax.0509s0011, Kalax.0433s0002, Kalax.0422s0021, Kalax.0296s0021, Kalax.0113s0002, Kalax.0532s0029, Kalax.0114s0076, Kalax.0033s0139, Kalax.0354s0044, Kalax.0640s0007, Kalax.0037s0022, Kalax.0497s0028, Kalax.1224s0005, Kalax.0655s0005, Kalax.0974s0004,
Kalax.0071s0078, Kalax.2105s0001, Kalax.0195s0044, Kalax.0186s0004, Kalax.0003s0232, Kalax.0134s0013, Kalax.0019s0064, Kalax.0034s0124, Kalax.0119s0030, Kalax.0704s0020, Kalax.0029s0042, Kalax.0225s0037, Kalax.0235s0032, Kalax.0244s0017, Kalax.0723s0005, Kalax.0050s0087, Kalax.0011s0138, Kalax.0034s0153, Kalax.0244s0041, Kalax.0070s0070, Kalax.0809s0010, Kalax.0111s0022, Kalax.0002s0039, Kalax.0028s0179, Kalax.1284s0004,
Kalax.0057s0039, Kalax.0669s0003, Kalax.0521s0011, Kalax.0303s0030, Kalax.0003s0103, Kalax.0055s0012, Kalax.0092s0034, Kalax.0001s0100, Kalax.1313s0004, Kalax.0102s0103, Kalax.0958s0009, Kalax.1093s0004, Kalax.0513s0015, Kalax.0603s0019, Kalax.0136s0090, Kalax.0308s0035, Kalax.0662s0012, Kalax.0431s0017, Kalax.0518s0011, Kalax.0148s0015, Kalax.0065s0087, Kalax.0140s0061, Kalax.0195s0029, Kalax.0065s0041, Kalax.1771s0001,
Kalax.0337s0008, Kalax.0305s0019, Kalax.0872s0004, Kalax.0008s0107, Kalax.0029s0070, Kalax.0384s0006, Kalax.0377s0058, Kalax.0081s0093, Kalax.1286s0003, Kalax.0527s0031, Kalax.0126s0059, Kalax.0018s0029, Kalax.0448s0012, Kalax.0173s0053, Kalax.0610s0023, Kalax.0671s0013, Kalax.0014s0150, Kalax.0029s0006, Kalax.0137s0069, Kalax.0059s0040, Kalax.0420s0010, Kalax.0101s0004, Kalax.0067s0102, Kalax.0162s0052, Kalax.0066s0056,
Kalax.0363s0005, Kalax.0107s0065, Kalax.0027s0028, Kalax.0808s0003, Kalax.0062s0098, Kalax.0401s0011, Kalax.0104s0029, Kalax.0595s0012, Kalax.0274s0031, Kalax.0239s0004, Kalax.0031s0047, Kalax.0078s0035, Kalax.0027s0010, Kalax.0034s0021, Kalax.0757s0010, Kalax.0351s0003, Kalax.0036s0005, Kalax.0793s0010, Kalax.0020s0059, Kalax.0034s0062, Kalax.0625s0013, Kalax.0368s0028, Kalax.0359s0004, Kalax.0028s0087, Kalax.0201s0018,
Kalax.0395s0013, Kalax.0543s0003, Kalax.0008s0118, Kalax.0904s0010, Kalax.0038s0092, Kalax.0958s0005, Kalax.0061s0061, Kalax.0355s0003, Kalax.0036s0071, Kalax.0019s0077, Kalax.0513s0018, Kalax.0892s0015, Kalax.0300s0041, Kalax.0320s0041, Kalax.0012s0081, Kalax.0168s0059, Kalax.0002s0305, Kalax.0341s0059, Kalax.0356s0039, Kalax.0029s0156, Kalax.0477s0023, Kalax.0104s0064, Kalax.0263s0028, Kalax.0062s0061, Kalax.1633s0001,
Kalax.0031s0028, Kalax.0067s0075, Kalax.0377s0037, Kalax.0476s0027, Kalax.0206s0046, Kalax.0485s0005, Kalax.0030s0106, Kalax.0559s0023, Kalax.0132s0020, Kalax.0087s0021, Kalax.0177s0047, Kalax.0058s0081, Kalax.0233s0036, Kalax.0462s0028, Kalax.0497s0003, Kalax.0831s0006, Kalax.0005s0220, Kalax.0836s0002, Kalax.0351s0043, Kalax.1030s0014, Kalax.0556s0013, Kalax.0483s0029, Kalax.0228s0036, Kalax.0244s0018, Kalax.0807s0007,
Kalax.0066s0034, Kalax.0061s0101, Kalax.1008s0013, Kalax.0042s0122, Kalax.0125s0060, Kalax.0555s0009, Kalax.0084s0094, Kalax.0398s0007, Kalax.0575s0020, Kalax.0373s0033, Kalax.0473s0030, Kalax.0423s0031, Kalax.0298s0011, Kalax.2853s0001, Kalax.1006s0010, Kalax.0421s0003, Kalax.1216s0006, Kalax.1137s0001, Kalax.0021s0146, Kalax.0206s0008, Kalax.0114s0114, Kalax.1362s0003, Kalax.0394s0051, Kalax.0169s0030, Kalax.0080s0042,
Kalax.0279s0002, Kalax.0072s0078, Kalax.0164s0101, Kalax.1095s0005, Kalax.0073s0016, Kalax.0206s0057, Kalax.0214s0013, Kalax.0055s0055, Kalax.0112s0068, Kalax.0803s0002, Kalax.0033s0001, Kalax.0102s0055, Kalax.0685s0018, Kalax.0064s0107, Kalax.0139s0071, Kalax.0420s0018, Kalax.0756s0011, Kalax.0493s0007, Kalax.0440s0020, Kalax.0012s0026, Kalax.0161s0043, Kalax.0007s0135, Kalax.0054s0086, Kalax.0090s0005, Kalax.0016s0123,
Kalax.0518s0024, Kalax.0418s0008, Kalax.0905s0010, Kalax.0088s0004, Kalax.0242s0021, Kalax.0094s0036, Kalax.0676s0010, Kalax.1156s0007, Kalax.0545s0020, Kalax.0646s0001, Kalax.0964s0008, Kalax.0111s0051, Kalax.0601s0024, Kalax.0670s0032, Kalax.0177s0032, Kalax.0554s0026, Kalax.0099s0075, Kalax.0008s0154, Kalax.0403s0021, Kalax.1391s0003, Kalax.0262s0018, Kalax.0928s0003, Kalax.0016s0200, Kalax.0307s0033, Kalax.0019s0116,
Kalax.0078s0082, Kalax.0008s0052, Kalax.0425s0020, Kalax.0173s0002, Kalax.0027s0034, Kalax.0427s0009, Kalax.0579s0026, Kalax.0227s0024, Kalax.0849s0006, Kalax.0361s0038, Kalax.0773s0013, Kalax.0773s0014, Kalax.0015s0207, Kalax.0099s0018, Kalax.0062s0056, Kalax.0005s0005, Kalax.1595s0001, Kalax.0307s0039, Kalax.0030s0007, Kalax.0082s0012, Kalax.0283s0017, Kalax.0106s0047, Kalax.0284s0018, Kalax.0324s0020, Kalax.0202s0019,
Kalax.0024s0034, Kalax.0097s0066, Kalax.1007s0001, Kalax.0873s0014, Kalax.0300s0007, Kalax.0388s0017, Kalax.0250s0010, Kalax.0258s0058, Kalax.0206s0015, Kalax.1306s0001, Kalax.0834s0008, Kalax.1025s0009, Kalax.0574s0008, Kalax.0522s0022, Kalax.0510s0011, Kalax.0960s0003, Kalax.0355s0012, Kalax.0168s0034, Kalax.0095s0054, Kalax.1035s0006, Kalax.0530s0029, Kalax.0060s0146, Kalax.0131s0035, Kalax.0706s0006, Kalax.0056s0069,
Kalax.0746s0007, Kalax.0172s0046, Kalax.0078s0046, Kalax.0041s0140, Kalax.0007s0183, Kalax.0054s0084, Kalax.0047s0036, Kalax.0610s0022, Kalax.0273s0054, Kalax.0882s0011, Kalax.0179s0019, Kalax.0016s0150, Kalax.0528s0013, Kalax.0719s0004, Kalax.0726s0016, Kalax.0135s0042, Kalax.0792s0002, Kalax.0114s0098, Kalax.0196s0095, Kalax.0108s0035, Kalax.1771s0002, Kalax.0237s0027, Kalax.0140s0020, Kalax.0067s0106, Kalax.0198s0039,
Kalax.0805s0010, Kalax.0399s0001, Kalax.0294s0005, Kalax.0385s0015, Kalax.0739s0004, Kalax.0496s0034, Kalax.0320s0013, Kalax.0069s0058, Kalax.0006s0062, Kalax.0152s0019, Kalax.0252s0022, Kalax.0407s0015, Kalax.0506s0007, Kalax.0202s0005, Kalax.0373s0003, Kalax.0179s0009, Kalax.0001s0199, Kalax.0099s0056, Kalax.0026s0189, Kalax.0166s0058, Kalax.0233s0033, Kalax.1118s0005, Kalax.0837s0003, Kalax.0073s0095, Kalax.0040s0117,
Kalax.0254s0023, Kalax.0034s0173, Kalax.0101s0034, Kalax.0140s0025, Kalax.0403s0008, Kalax.0020s0186, Kalax.0875s0016, Kalax.0854s0013, Kalax.0290s0048, Kalax.0421s0032, Kalax.0057s0107, Kalax.0020s0215, Kalax.0196s0064, Kalax.0012s0168, Kalax.1434s0003, Kalax.0011s0035, Kalax.0674s0004, Kalax.0273s0046, Kalax.0544s0037, Kalax.0025s0043, Kalax.0783s0009, Kalax.0079s0077, Kalax.0033s0134, Kalax.0186s0033, Kalax.0735s0004,
Kalax.0070s0031, Kalax.0705s0006, Kalax.0072s0001, Kalax.0113s0027, Kalax.0136s0049, Kalax.0107s0025, Kalax.0066s0079, Kalax.0004s0059, Kalax.0099s0051, Kalax.0357s0023, Kalax.0121s0062, Kalax.1296s0002, Kalax.0923s0003, Kalax.0885s0007, Kalax.0714s0012, Kalax.0713s0010, Kalax.0280s0012, Kalax.0138s0048, Kalax.0014s0166, Kalax.0085s0024, Kalax.0052s0057, Kalax.0168s0074, Kalax.1060s0002, Kalax.0350s0023, Kalax.0076s0062,
Kalax.1035s0007, Kalax.0728s0002, Kalax.0858s0001, Kalax.0174s0029, Kalax.0014s0007, Kalax.0203s0021, Kalax.0173s0039, Kalax.0328s0008, Kalax.0064s0084, Kalax.0880s0011, Kalax.0036s0122, Kalax.0149s0012, Kalax.0446s0004, Kalax.0077s0010, Kalax.0104s0091, Kalax.0479s0015, Kalax.0035s0128, Kalax.0238s0016, Kalax.0345s0046, Kalax.0041s0103, Kalax.0096s0032, Kalax.0404s0020, Kalax.0057s0139, Kalax.1044s0001, Kalax.0276s0026,
Kalax.0218s0017, Kalax.0660s0026, Kalax.0589s0001, Kalax.0864s0007, Kalax.0123s0010, Kalax.0414s0023, Kalax.0009s0231, Kalax.0320s0015, Kalax.0161s0052, Kalax.0019s0006, Kalax.0411s0026, Kalax.0451s0050, Kalax.0012s0156, Kalax.0162s0028, Kalax.0241s0062, Kalax.0534s0011, Kalax.0392s0009, Kalax.0137s0050, Kalax.0010s0275, Kalax.0328s0027, Kalax.0407s0010, Kalax.0198s0034, Kalax.0057s0080, Kalax.0696s0023, Kalax.0026s0188,
Kalax.0099s0010, Kalax.0149s0020, Kalax.0056s0007, Kalax.1430s0007, Kalax.0445s0051, Kalax.0008s0203, Kalax.1096s0013, Kalax.0409s0029, Kalax.0263s0069, Kalax.1007s0005, Kalax.0033s0079, Kalax.0063s0063, Kalax.0165s0018, Kalax.0110s0041, Kalax.0267s0024, Kalax.1015s0002, Kalax.0045s0115, Kalax.0041s0056, Kalax.0045s0148, Kalax.0384s0035, Kalax.0179s0049, Kalax.0049s0095, Kalax.0087s0015, Kalax.1176s0013, Kalax.0540s0008,
Kalax.0152s0063, Kalax.0061s0081, Kalax.0377s0007, Kalax.0145s0026, Kalax.0325s0014, Kalax.0324s0032, Kalax.0310s0031, Kalax.0035s0071, Kalax.0057s0157, Kalax.0073s0069, Kalax.0260s0016, Kalax.0003s0007, Kalax.0049s0138, Kalax.0146s0084, Kalax.0020s0111, Kalax.0298s0054, Kalax.0204s0005, Kalax.0507s0020, Kalax.0375s0031, Kalax.0044s0107, Kalax.0392s0014, Kalax.0402s0018, Kalax.0448s0006, Kalax.1045s0007, Kalax.0854s0019,
Kalax.0069s0025, Kalax.0116s0009, Kalax.0342s0022, Kalax.0453s0013, Kalax.1349s0001, Kalax.0393s0020, Kalax.0103s0035, Kalax.0161s0059, Kalax.0002s0293, Kalax.0097s0009, Kalax.0102s0040, Kalax.1867s0001, Kalax.0991s0006, Kalax.0470s0031, Kalax.0267s0028, Kalax.0299s0029, Kalax.1197s0002, Kalax.0162s0106, Kalax.0773s0031, Kalax.1289s0005, Kalax.0371s0020, Kalax.0550s0019, Kalax.0167s0023, Kalax.0581s0004, Kalax.0833s0016,
Kalax.1234s0005, Kalax.1299s0003, Kalax.0544s0005, Kalax.0963s0009, Kalax.0016s0158, Kalax.0302s0042, Kalax.0215s0057, Kalax.0703s0009, Kalax.0265s0049, Kalax.0348s0021, Kalax.0009s0239, Kalax.0355s0030, Kalax.0317s0007, Kalax.0018s0092, Kalax.0037s0069, Kalax.0330s0033, Kalax.1329s0006, Kalax.0047s0042, Kalax.0194s0006, Kalax.0297s0012, Kalax.0287s0012, Kalax.0006s0014, Kalax.0451s0047, Kalax.0256s0048, Kalax.0021s0113,
Kalax.0657s0005, Kalax.0368s0039, Kalax.0016s0177, Kalax.0644s0019, Kalax.0195s0031, Kalax.0105s0023, Kalax.0150s0068, Kalax.0146s0057, Kalax.0103s0087, Kalax.0009s0060, Kalax.1027s0002, Kalax.0586s0012, Kalax.0013s0132, Kalax.0039s0121, Kalax.0938s0006, Kalax.0765s0016, Kalax.0229s0024, Kalax.0021s0114, Kalax.0223s0022, Kalax.0476s0017, Kalax.0386s0027, Kalax.0120s0024, Kalax.0098s0011, Kalax.0296s0005, Kalax.0483s0017,
Kalax.0331s0018, Kalax.0562s0011, Kalax.0027s0122, Kalax.0217s0014, Kalax.0072s0075, Kalax.0108s0015, Kalax.0186s0019, Kalax.0451s0024, Kalax.0002s0034, Kalax.0446s0003, Kalax.0027s0126, Kalax.0298s0023, Kalax.0317s0030, Kalax.0003s0294, Kalax.0544s0006, Kalax.0008s0013, Kalax.0793s0022, Kalax.0185s0044, Kalax.0101s0046, Kalax.0544s0040, Kalax.1101s0001, Kalax.0522s0025, Kalax.0594s0005, Kalax.0091s0041, Kalax.0068s0056,
Kalax.0406s0007, Kalax.0319s0029, Kalax.0044s0055, Kalax.0011s0075, Kalax.0195s0013, Kalax.0196s0004, Kalax.0336s0038, Kalax.0436s0014, Kalax.0210s0075, Kalax.0954s0004, Kalax.0937s0001, Kalax.0368s0014, Kalax.0023s0041, Kalax.0793s0007, Kalax.0067s0098, Kalax.0291s0027, Kalax.0822s0009, Kalax.0023s0093, Kalax.0105s0054, Kalax.0027s0161, Kalax.0027s0044, Kalax.0008s0135, Kalax.0016s0004, Kalax.0596s0005, Kalax.0396s0043,
Kalax.0186s0024, Kalax.0327s0045, Kalax.0124s0031, Kalax.0628s0003, Kalax.0862s0014, Kalax.0892s0007, Kalax.0874s0012, Kalax.0156s0010, Kalax.0738s0006, Kalax.0738s0012, Kalax.0948s0004, Kalax.0020s0196, Kalax.0167s0058, Kalax.0397s0028, Kalax.0099s0065, Kalax.0037s0079, Kalax.0115s0087, Kalax.0338s0028, Kalax.0016s0061, Kalax.0133s0034, Kalax.0754s0013, Kalax.0091s0100, Kalax.0032s0011, Kalax.0203s0005, Kalax.0255s0013,
Kalax.0467s0007, Kalax.0128s0048, Kalax.0011s0042, Kalax.0325s0026, Kalax.0637s0007, Kalax.0029s0138, Kalax.0415s0014, Kalax.0035s0126, Kalax.0258s0029, Kalax.0939s0011, Kalax.0011s0061, Kalax.0647s0010, Kalax.0097s0084, Kalax.1699s0002, Kalax.0186s0025, Kalax.0146s0073, Kalax.0057s0073, Kalax.0139s0037, Kalax.0279s0006, Kalax.0598s0001, Kalax.0413s0034, Kalax.0059s0078, Kalax.0132s0029, Kalax.0278s0013, Kalax.0126s0055,
Kalax.0649s0007, Kalax.0732s0013, Kalax.0745s0010, Kalax.0005s0285, Kalax.0205s0024, Kalax.0040s0076, Kalax.0289s0046, Kalax.0554s0003, Kalax.0010s0087, Kalax.0421s0023, Kalax.0143s0051, Kalax.0037s0074, Kalax.0200s0012, Kalax.0594s0017, Kalax.0333s0031, Kalax.0144s0053, Kalax.0017s0021, Kalax.0204s0031, Kalax.0177s0084, Kalax.0063s0125, Kalax.1069s0006, Kalax.0094s0057, Kalax.1438s0003, Kalax.0036s0166, Kalax.0286s0025,
Kalax.1382s0003, Kalax.0811s0008, Kalax.0029s0130, Kalax.0105s0009, Kalax.0095s0067, Kalax.0177s0068, Kalax.0052s0066, Kalax.0202s0056, Kalax.0258s0048, Kalax.0210s0059, Kalax.0154s0018, Kalax.0722s0004, Kalax.0005s0198, Kalax.0132s0031, Kalax.1115s0005, Kalax.0109s0015, Kalax.0268s0049, Kalax.0632s0002, Kalax.0014s0149, Kalax.0771s0005, Kalax.0733s0019, Kalax.0404s0015, Kalax.0758s0006, Kalax.0002s0267, Kalax.0253s0043,
Kalax.0182s0026, Kalax.1605s0002, Kalax.0005s0094, Kalax.0684s0006, Kalax.1214s0002, Kalax.0273s0057, Kalax.0136s0084, Kalax.0106s0067, Kalax.1864s0001, Kalax.0653s0020, Kalax.0007s0098, Kalax.0219s0007, Kalax.0761s0008, Kalax.0790s0014, Kalax.0648s0006, Kalax.0003s0059, Kalax.0573s0015, Kalax.0091s0089, Kalax.0162s0022, Kalax.0002s0026, Kalax.0225s0036, Kalax.0053s0054, Kalax.0041s0127, Kalax.0297s0006, Kalax.0097s0008,
Kalax.0132s0049, Kalax.1299s0004, Kalax.0639s0010, Kalax.0048s0020, Kalax.0058s0066, Kalax.1254s0011, Kalax.0096s0019, Kalax.0052s0053, Kalax.0002s0158, Kalax.0085s0106, Kalax.0510s0023, Kalax.0007s0196, Kalax.1307s0001, Kalax.0097s0035, Kalax.0162s0010, Kalax.0105s0074, Kalax.0527s0019, Kalax.0381s0013, Kalax.0121s0043, Kalax.0056s0010, Kalax.1200s0004, Kalax.0179s0012, Kalax.0365s0008, Kalax.0342s0035, Kalax.0032s0098,
Kalax.0210s0029, Kalax.0646s0015, Kalax.0150s0044, Kalax.0467s0011, Kalax.0687s0009, Kalax.0152s0095, Kalax.0658s0007, Kalax.0496s0003, Kalax.0006s0047, Kalax.0785s0025, Kalax.0056s0156, Kalax.0682s0003, Kalax.0182s0007, Kalax.1354s0004, Kalax.0182s0065, Kalax.0205s0018, Kalax.0564s0001, Kalax.0104s0090, Kalax.0902s0007, Kalax.0016s0006, Kalax.0047s0074, Kalax.0471s0014, Kalax.0293s0017, Kalax.0040s0114, Kalax.0541s0021,
Kalax.0491s0028, Kalax.0473s0022, Kalax.0016s0163, Kalax.0127s0065, Kalax.0502s0005, Kalax.0818s0011, Kalax.0121s0036, Kalax.0669s0008, Kalax.0183s0045, Kalax.0057s0022, Kalax.0067s0043, Kalax.0002s0149, Kalax.0044s0070, Kalax.0067s0032, Kalax.0131s0027, Kalax.0198s0010, Kalax.1012s0005, Kalax.0060s0071, Kalax.0103s0001, Kalax.0630s0010, Kalax.0202s0028, Kalax.0325s0006, Kalax.0122s0016, Kalax.0084s0103, Kalax.0636s0029,
Kalax.0146s0033, Kalax.0614s0021, Kalax.0019s0168, Kalax.0293s0026, Kalax.0051s0122, Kalax.0101s0058, Kalax.0116s0048, Kalax.0061s0005, Kalax.0793s0021, Kalax.0329s0034, Kalax.0230s0029, Kalax.0100s0091, Kalax.0872s0016, Kalax.0186s0002, Kalax.0550s0020, Kalax.0116s0002, Kalax.0099s0040, Kalax.0024s0029, Kalax.0868s0006, Kalax.0133s0028, Kalax.0046s0037, Kalax.1081s0015, Kalax.1559s0004, Kalax.0154s0043, Kalax.0291s0012,
Kalax.0268s0028, Kalax.0165s0010, Kalax.0322s0029, Kalax.0946s0016, Kalax.0376s0027, Kalax.0181s0067, Kalax.0216s0051, Kalax.1001s0011, Kalax.0451s0057, Kalax.0877s0008, Kalax.0803s0026, Kalax.1464s0002, Kalax.0665s0017, Kalax.0854s0004, Kalax.0038s0087, Kalax.0063s0018, Kalax.0902s0004, Kalax.0196s0087, Kalax.0011s0028, Kalax.0316s0041, Kalax.0842s0009, Kalax.0002s0289, Kalax.0012s0115, Kalax.0039s0097, Kalax.0552s0028,
Kalax.0039s0030, Kalax.0857s0012, Kalax.0295s0005, Kalax.0020s0084, Kalax.0391s0015, Kalax.0221s0023, Kalax.0012s0089, Kalax.0232s0042, Kalax.2508s0001, Kalax.0012s0091, Kalax.0064s0046, Kalax.0263s0007, Kalax.0289s0028, Kalax.0001s0087, Kalax.0556s0008, Kalax.0771s0004, Kalax.0042s0050, Kalax.0193s0016, Kalax.0072s0036, Kalax.0065s0116, Kalax.0558s0007, Kalax.0568s0015, Kalax.0177s0070, Kalax.1199s0004, Kalax.1101s0010,
Kalax.0062s0103, Kalax.0104s0047, Kalax.0051s0093, Kalax.0670s0028, Kalax.0018s0183, Kalax.0132s0007, Kalax.0776s0009, Kalax.0087s0071, Kalax.0027s0109, Kalax.1240s0002, Kalax.0223s0009, Kalax.0039s0111, Kalax.0259s0024, Kalax.1063s0005, Kalax.0291s0031, Kalax.0214s0030, Kalax.0290s0002, Kalax.0039s0159, Kalax.0256s0052, Kalax.0110s0082, Kalax.0203s0029, Kalax.0215s0012, Kalax.0598s0008, Kalax.0130s0007, Kalax.0018s0119,
Kalax.1283s0002, Kalax.0568s0003, Kalax.0677s0010, Kalax.0465s0020, Kalax.0414s0026, Kalax.0943s0012, Kalax.0300s0025, Kalax.0088s0047, Kalax.0018s0064, Kalax.0283s0004, Kalax.0109s0042, Kalax.0045s0137, Kalax.0007s0092, Kalax.0089s0038, Kalax.0168s0061, Kalax.0013s0174, Kalax.0375s0043, Kalax.0797s0013, Kalax.0760s0009, Kalax.0210s0036, Kalax.0116s0053, Kalax.1706s0001, Kalax.0975s0003, Kalax.0020s0074, Kalax.0010s0034,
Kalax.1093s0007, Kalax.0023s0123, Kalax.0268s0052, Kalax.0091s0066, Kalax.0137s0075, Kalax.0029s0060, Kalax.0464s0038, Kalax.0493s0034, Kalax.0089s0073, Kalax.1019s0002, Kalax.0353s0015, Kalax.0164s0064, Kalax.0022s0118, Kalax.0038s0015, Kalax.0236s0046, Kalax.0067s0036, Kalax.0130s0070, Kalax.0593s0019, Kalax.0720s0022, Kalax.0160s0004, Kalax.0033s0135, Kalax.0122s0001, Kalax.0091s0064, Kalax.0638s0014, Kalax.0893s0004,
Kalax.0147s0072, Kalax.0164s0052, Kalax.0322s0017, Kalax.0164s0071, Kalax.0619s0006, Kalax.0461s0005, Kalax.0073s0040, Kalax.0214s0019, Kalax.0397s0018, Kalax.0017s0192, Kalax.0722s0024, Kalax.0216s0002, Kalax.0262s0055, Kalax.1236s0006, Kalax.0131s0052, Kalax.0114s0120, Kalax.0345s0049, Kalax.0319s0019, Kalax.0071s0050, Kalax.0858s0007, Kalax.0105s0021, Kalax.0846s0013, Kalax.0034s0061, Kalax.0045s0117, Kalax.0042s0106,
Kalax.0001s0150, Kalax.0894s0005, Kalax.0432s0004, Kalax.0186s0030, Kalax.1079s0005, Kalax.0013s0200, Kalax.0164s0008, Kalax.0543s0033, Kalax.1454s0006, Kalax.0056s0126, Kalax.0148s0018, Kalax.0086s0038, Kalax.0077s0084, Kalax.0141s0030, Kalax.0619s0016, Kalax.0080s0015, Kalax.0092s0082, Kalax.0139s0080, Kalax.0052s0080, Kalax.0173s0049, Kalax.0013s0188, Kalax.0041s0100, Kalax.0263s0011, Kalax.0006s0160, Kalax.0896s0006,
Kalax.0258s0033, Kalax.0082s0055, Kalax.0197s0008, Kalax.0150s0014, Kalax.0771s0011, Kalax.0493s0048, Kalax.0097s0001, Kalax.0500s0005, Kalax.0468s0012, Kalax.0047s0045, Kalax.0263s0036, Kalax.0055s0052, Kalax.0128s0025, Kalax.1063s0010, Kalax.1184s0005, Kalax.0384s0017, Kalax.0136s0007, Kalax.0413s0022, Kalax.0996s0007, Kalax.0141s0045, Kalax.0217s0046, Kalax.0080s0022, Kalax.0331s0009, Kalax.0035s0133, Kalax.0139s0074,
Kalax.0019s0160, Kalax.0390s0023, Kalax.0616s0024, Kalax.0022s0209, Kalax.0525s0006, Kalax.0260s0032, Kalax.0092s0055, Kalax.0178s0091, Kalax.0157s0066, Kalax.1037s0002, Kalax.0310s0003, Kalax.0481s0022, Kalax.0302s0008, Kalax.0072s0083, Kalax.0862s0002, Kalax.0157s0039, Kalax.0467s0013, Kalax.0522s0003, Kalax.0726s0019, Kalax.0072s0051, Kalax.0163s0012, Kalax.0999s0006, Kalax.0065s0042, Kalax.0489s0008, Kalax.0005s0282,
Kalax.0169s0052, Kalax.0050s0005, Kalax.0109s0030, Kalax.0093s0077, Kalax.0330s0015, Kalax.0137s0059, Kalax.0076s0024, Kalax.0543s0017, Kalax.0206s0063, Kalax.0016s0078, Kalax.0528s0002, Kalax.0503s0023, Kalax.0019s0139, Kalax.0351s0052, Kalax.0147s0036, Kalax.0130s0028, Kalax.0337s0014, Kalax.0305s0041, Kalax.0395s0006, Kalax.0311s0027, Kalax.0018s0091, Kalax.0574s0023, Kalax.1161s0011, Kalax.0016s0237, Kalax.0144s0066,
Kalax.0015s0205, Kalax.0943s0003, Kalax.0618s0019, Kalax.0010s0170, Kalax.0057s0124, Kalax.0896s0009, Kalax.0003s0298, Kalax.0292s0009, Kalax.0432s0030, Kalax.1080s0013, Kalax.0124s0071, Kalax.0006s0091, Kalax.0056s0066, Kalax.0292s0024, Kalax.0552s0002, Kalax.0441s0042, Kalax.0137s0076, Kalax.0693s0005, Kalax.0240s0017, Kalax.0004s0284, Kalax.0189s0002, Kalax.0298s0043, Kalax.0086s0058, Kalax.0154s0058, Kalax.0504s0002,
Kalax.1308s0005, Kalax.0014s0136, Kalax.0203s0007, Kalax.0445s0036, Kalax.0955s0018, Kalax.0180s0058, Kalax.0043s0068, Kalax.0026s0023, Kalax.0107s0026, Kalax.0261s0036, Kalax.0179s0042, Kalax.0306s0020, Kalax.0707s0016, Kalax.0020s0144, Kalax.0053s0134, Kalax.0502s0018, Kalax.0159s0040, Kalax.0177s0041, Kalax.0027s0091, Kalax.0008s0056, Kalax.0137s0082, Kalax.1089s0005, Kalax.0174s0051, Kalax.0446s0035, Kalax.0174s0017,
Kalax.0997s0009, Kalax.0107s0060, Kalax.0056s0024, Kalax.0836s0017, Kalax.0339s0001, Kalax.0317s0014, Kalax.0002s0298, Kalax.0272s0018, Kalax.0128s0002, Kalax.0247s0049, Kalax.0001s0189, Kalax.0051s0123, Kalax.0241s0060, Kalax.0688s0016, Kalax.0012s0067, Kalax.0015s0132, Kalax.0608s0013, Kalax.0009s0270, Kalax.0058s0048, Kalax.0812s0012, Kalax.0845s0005, Kalax.0991s0005, Kalax.0483s0028, Kalax.0229s0018, Kalax.0485s0040,
Kalax.0079s0065, Kalax.0362s0041, Kalax.0140s0023, Kalax.0308s0031, Kalax.0068s0045, Kalax.0025s0033, Kalax.0073s0067, Kalax.0060s0023, Kalax.0152s0046, Kalax.0076s0084, Kalax.0249s0006, Kalax.0087s0082, Kalax.0210s0008, Kalax.0081s0031, Kalax.0017s0043, Kalax.0064s0071, Kalax.0030s0130, Kalax.0009s0269, Kalax.0038s0110, Kalax.0263s0015, Kalax.0085s0096, Kalax.0262s0034, Kalax.0261s0030, Kalax.1083s0004, Kalax.2342s0001,
Kalax.0196s0012, Kalax.1184s0002, Kalax.0476s0046, Kalax.0263s0063, Kalax.0657s0012, Kalax.0140s0016, Kalax.0010s0115, Kalax.0273s0007, Kalax.0353s0012, Kalax.0270s0026, Kalax.0316s0018, Kalax.0149s0007, Kalax.0024s0053, Kalax.0022s0033, Kalax.0152s0027, Kalax.0279s0044, Kalax.0164s0055, Kalax.0129s0022, Kalax.0265s0018, Kalax.0743s0004, Kalax.0661s0015, Kalax.0183s0063, Kalax.0023s0152, Kalax.0747s0008, Kalax.0454s0020,
Kalax.1129s0010, Kalax.0283s0007, Kalax.0009s0135, Kalax.0088s0097, Kalax.0962s0011, Kalax.0790s0012, Kalax.0137s0007, Kalax.0140s0092, Kalax.0709s0007, Kalax.0045s0058, Kalax.0042s0081, Kalax.0512s0025, Kalax.0045s0032, Kalax.0462s0001, Kalax.0065s0039, Kalax.0511s0016, Kalax.0672s0011, Kalax.0013s0177, Kalax.0388s0040, Kalax.0457s0009, Kalax.0710s0008, Kalax.0035s0041, Kalax.1451s0004, Kalax.0509s0007, Kalax.0091s0115,
Kalax.0302s0051, Kalax.0564s0008, Kalax.0251s0036, Kalax.0119s0056, Kalax.0794s0005, Kalax.0039s0031, Kalax.0059s0075, Kalax.0994s0004, Kalax.0122s0070, Kalax.1176s0004, Kalax.0768s0010, Kalax.0331s0012, Kalax.0063s0066, Kalax.0012s0186, Kalax.0778s0007, Kalax.0333s0007, Kalax.0755s0003, Kalax.0017s0147, Kalax.0189s0008, Kalax.0368s0016, Kalax.0842s0010, Kalax.0171s0019, Kalax.0417s0025, Kalax.0006s0149, Kalax.0054s0077,
Kalax.0010s0003, Kalax.0180s0004, Kalax.0545s0023, Kalax.0127s0001, Kalax.0226s0013, Kalax.0257s0021, Kalax.0132s0030, Kalax.0520s0022, Kalax.0790s0003, Kalax.0058s0027, Kalax.0086s0059, Kalax.0424s0007, Kalax.1145s0001, Kalax.0065s0059, Kalax.0526s0006, Kalax.0028s0141, Kalax.0146s0078, Kalax.0730s0001, Kalax.0724s0005, Kalax.0020s0047, Kalax.0166s0007, Kalax.0395s0034, Kalax.0023s0129, Kalax.0096s0086, Kalax.0043s0105,
Kalax.0104s0089, Kalax.0349s0007, Kalax.0869s0002, Kalax.0030s0011, Kalax.0091s0079, Kalax.0347s0041, Kalax.0134s0022, Kalax.0209s0023, Kalax.0105s0004, Kalax.0054s0002, Kalax.0658s0018, Kalax.0073s0031, Kalax.0336s0024, Kalax.0270s0031, Kalax.0034s0069, Kalax.0252s0041, Kalax.0060s0109, Kalax.0957s0009, Kalax.1389s0004, Kalax.0542s0017, Kalax.0195s0028, Kalax.0268s0007, Kalax.0149s0030, Kalax.0333s0046, Kalax.0426s0022,
Kalax.0017s0213, Kalax.0261s0005, Kalax.0234s0007, Kalax.0085s0035, Kalax.0468s0030, Kalax.0322s0032, Kalax.0136s0097, Kalax.0862s0010, Kalax.0049s0101, Kalax.0532s0005, Kalax.0030s0102, Kalax.1150s0003, Kalax.0964s0003, Kalax.0197s0026, Kalax.0018s0104, Kalax.0011s0199, Kalax.1230s0005, Kalax.0003s0267, Kalax.0039s0095, Kalax.0111s0020, Kalax.1412s0004, Kalax.0052s0084, Kalax.0708s0018, Kalax.0056s0077, Kalax.0410s0029,
Kalax.0940s0019, Kalax.0026s0068, Kalax.0753s0003, Kalax.1809s0001, Kalax.0249s0011, Kalax.1868s0002, Kalax.0374s0023, Kalax.0635s0016, Kalax.0077s0056, Kalax.0105s0044, Kalax.1099s0011, Kalax.0017s0185, Kalax.1231s0002, Kalax.0186s0052, Kalax.0016s0044, Kalax.0136s0060, Kalax.0013s0138, Kalax.0327s0009, Kalax.0040s0100, Kalax.1139s0002, Kalax.0483s0007, Kalax.0752s0004, Kalax.0351s0059, Kalax.0123s0006, Kalax.1041s0012,
Kalax.0724s0006, Kalax.1597s0001, Kalax.0128s0011, Kalax.0052s0023, Kalax.0198s0011, Kalax.0846s0011, Kalax.0127s0042, Kalax.0199s0025, Kalax.0507s0017, Kalax.0858s0005, Kalax.0720s0012, Kalax.0448s0038, Kalax.0003s0153, Kalax.0002s0135, Kalax.1163s0002, Kalax.0711s0022, Kalax.0112s0081, Kalax.0316s0045, Kalax.0698s0007, Kalax.0707s0002, Kalax.0164s0073, Kalax.0949s0012, Kalax.0440s0019, Kalax.0009s0144, Kalax.0999s0005,
Kalax.0856s0014, Kalax.0115s0025, Kalax.0566s0014, Kalax.0018s0060, Kalax.0038s0066, Kalax.0224s0030, Kalax.0379s0018, Kalax.1272s0003, Kalax.0558s0027, Kalax.0024s0055, Kalax.0560s0013, Kalax.0031s0063, Kalax.0061s0140, Kalax.0409s0038, Kalax.0634s0026, Kalax.0292s0035, Kalax.0510s0008, Kalax.0678s0010, Kalax.1153s0013, Kalax.0064s0031, Kalax.0024s0061, Kalax.0002s0207, Kalax.0045s0025, Kalax.0449s0019, Kalax.0566s0012,
Kalax.0993s0002, Kalax.0111s0083, Kalax.0510s0013, Kalax.0090s0025, Kalax.0683s0018, Kalax.0473s0038, Kalax.0019s0058, Kalax.0403s0030, Kalax.0346s0025, Kalax.0008s0066, Kalax.0079s0010, Kalax.0229s0073, Kalax.0004s0189, Kalax.0139s0017, Kalax.1026s0001, Kalax.0145s0024, Kalax.0076s0075, Kalax.1721s0002, Kalax.1105s0003, Kalax.0161s0008, Kalax.0014s0102, Kalax.0100s0036, Kalax.0462s0031, Kalax.0042s0067, Kalax.0047s0107,
Kalax.0516s0025, Kalax.1083s0001, Kalax.0279s0010, Kalax.0177s0073, Kalax.0312s0009, Kalax.0273s0056, Kalax.0182s0034, Kalax.0788s0005, Kalax.0026s0178, Kalax.0191s0004, Kalax.0598s0011, Kalax.0986s0008, Kalax.0054s0037, Kalax.0061s0096, Kalax.0661s0013, Kalax.1375s0007, Kalax.0414s0033, Kalax.0306s0035, Kalax.0558s0003, Kalax.0545s0016, Kalax.2221s0001, Kalax.0133s0056, Kalax.0142s0019, Kalax.0299s0022, Kalax.0449s0013,
Kalax.0101s0027, Kalax.1500s0004, Kalax.1404s0001, Kalax.0462s0037, Kalax.1202s0003, Kalax.0329s0040, Kalax.0100s0038, Kalax.0546s0012, Kalax.0106s0055, Kalax.0144s0008, Kalax.0042s0079, Kalax.0115s0030, Kalax.0448s0017, Kalax.0091s0047, Kalax.0162s0011, Kalax.1149s0001, Kalax.0055s0140, Kalax.0050s0041, Kalax.0660s0036, Kalax.0037s0141, Kalax.0024s0098, Kalax.0049s0141, Kalax.0019s0057, Kalax.0013s0034, Kalax.0783s0015,
Kalax.1403s0004, Kalax.0141s0051, Kalax.1002s0008, Kalax.0857s0008, Kalax.0500s0006, Kalax.0460s0026, Kalax.0069s0009, Kalax.0109s0029, Kalax.0709s0018, Kalax.0267s0026, Kalax.0039s0080, Kalax.0010s0006, Kalax.0917s0011, Kalax.0217s0068, Kalax.0224s0029, Kalax.0086s0031, Kalax.0393s0030, Kalax.1234s0002, Kalax.0453s0032, Kalax.0246s0021, Kalax.0013s0191, Kalax.0012s0109, Kalax.0222s0028, Kalax.0637s0012, Kalax.0368s0011
